Reactions with no subsystem in unclassified Succinivibrionaceae (metagenomic species pangenome msp_1151) (part 2 of 2)
Subsystem of Gut microbiome atlas model msp_1151, a genome-scale metabolic model of unclassified Succinivibrionaceae (metagenomic species pangenome msp_1151). It holds 427 reactions.

210. Pyrimidine-5'-nucleotide phosphoribo(deoxyribo)hydrolase, EC 3.2.2.10
   H2O + Pyrimidine 5'-nucleotide → 3 H+ + ribose-5-phosphate + Pyrimidine  (cytosol)

211. N-D-Ribosylpyrimidine ribohydrolase, EC 3.2.2.8
   H2O + N-D-Ribosylpyrimidine → H+ + D-Ribose + Pyrimidine  (cytosol)

212. Shikimate:NADP+ 5-oxidoreductase, EC 1.1.1.25
   NADPH + H+ + 5-Dehydroshikimate → NADP + Shikimate  (cytosol)

213. 2-Acyl-sn-glycero-3-phosphocholine acylhydrolase, EC 3.1.1.5
   H2O + 3-Lysolecithin → Carboxylic acid + H+ + Glycerophosphocholine  (cytosol)

214. D-O-Phosphoserine phosphohydrolase, EC 3.1.3.3
   H2O + D-O-Phosphoserine → Phosphate + H+ + D-Serine  (cytosol)

215. 2-Acetolactate methylmutase, EC 5.4.99.3, 1.1.1.86
   2-Oxo-3-hydroxyisovalerate → ALCTT  (cytosol)

216. 3'-Ribonucleotide phosphohydrolase, EC 3.1.3.6
   H2O + 3'-Ribonucleotide → Phosphate + H+ + Ribonucleoside  (cytosol)

217. Nucleoside-2',3'-cyclic-phosphate 3'-nucleotidohydrolase, EC 3.1.4.16
   H2O + 2',3'-Cyclic nucleotide → Nucleoside 3'-phosphate  (cytosol)

218. S-Adenosyl-L-methionine:uroporphyrin-III C-methyltransferase, EC 2.1.1.107
   2 S-Adenosyl-L-methionine + 2 H+ + Uroporphyrin III ⇌ 2 S-Adenosyl-homocysteine + Sirohydrochlorin  (cytosol)

219. uroporphyrinogen methyltransferase, EC 2.1.1.107
   2 S-Adenosyl-L-methionine + UroporphyrinogenIII ⇌ 2 S-Adenosyl-homocysteine + 4 H+ + Sirohydrochlorin  (cytosol)

220. sirohydrochlorin ferrochelatase
   Fe2+ + Sirohydrochlorin ⇌ 2 H+ + Siroheme  (cytosol)

221. Trihexosylceramide N-acetylhexosaminohydrolase, EC 3.2.1.52
   H2O + Globoside → N-Acetyl-D-chondrosamine + Trihexosylceramide  (cytosol)

222. 3-Phospho-D-erythronate hydro-lyase, EC 4.2.1.11
   3-Phospho-D-erythronate ⇌ H2O + Phosphoenol-4-deoxy-3-tetrulosonate  (cytosol)

223. (S)-4-Amino-5-oxopentanoate:NADP+ 5-oxidoreductase, EC 1.2.1.41
   NADP + Phosphate + L-Glutamate1-semialdehyde ⇌ NADPH + L-Glutamyl 1-phosphate  (cytosol)

224. 1-(1-Alkenyl)-sn-glycero-3-phosphocholine acylhydrolase, EC 3.1.1.5
   H2O + 1-Alkenylglycerophosphocholine → H+ + Glycerophosphocholine + Alkenate  (cytosol)

225. rxn03129, EC 1.3.99.-
   FADH2 + 3alpha,7alpha-Dihydroxy-5beta-cholest-24-enoyl-CoA → FAD + 3alpha,7alpha-Dihydroxy-5beta-cholestanoyl-CoA  (cytosol)

226. rxn03148, EC 1.3.99.-
   FADH2 + 3alpha,7alpha,12alpha-Trihydroxy-5beta-cholest-24-enoyl-CoA → FAD + 3alpha,7alpha,12alpha-Trihydroxy-5beta-cholestanoyl-CoA  (cytosol)

227. ATP:L-methione S-adenosyltransferase, EC 2.5.1.6
   H2O + ATP + Selenomethionine ⇌ Phosphate + PPi + Se-Adenosylselenomethionine  (cytosol)

228. dTDP-6-deoxy-L-mannose:NADP+ 4-oxidoreductase, EC 1.1.1.133
   NADPH + H+ + GDP-4-oxo-L-rhamnose → NADP + GDP-L-rhamnose  (cytosol)

229. rxn03282, EC 1.1.1.1
   NAD + 5beta-Cholestane-3alpha,7alpha,26-triol ⇌ NADH + H+ + 3alpha,7alpha-Dihydroxy-5beta-cholestan-26-al  (cytosol)

230. Selenocystathionine Lysteine-lyase (deaminating), EC 4.4.1.1
   H2O + Selenocystathionine ⇌ NH3 + 2-Oxobutyrate + Selenocysteine  (cytosol)

231. Se-Adenosylselenohomocysteine hydrolase, EC 3.3.1.1
   H2O + Se-Adenosylselenohomocysteine ⇌ Adenosine + Selenohomocysteine  (cytosol)

232. Undecaprenyl-diphospho-N-acetylmuramoyl-(N-acetylglucosamine)-, EC 6.3.1.2
   ATP + NH3 + Undecaprenyl-diphospho-N-acetylmuramoyl--N-acetylglucosamine-L-ala-D-glu-meso-2-6-diaminopimeloyl-D-ala-D-ala → ADP + Phosphate + H+ + Undecaprenyl-diphospho-N-acetylmuramoyl-(N-acetylglucosamine)-L-alanyl-D-glutaminyl-meso-2,6-diaminopimeloyl-D-alanyl-D-alanine  (cytosol)

233. Acylneuraminyl hydrolase, EC 3.2.1.18
   H2O + GQ1 → Neu5Ac + GT1b  (cytosol)

234. rxn03467, EC 3.2.1.18
   H2O + GT1b → Neu5Ac + GD1b  (cytosol)

235. Mercaptoethanol:cyanide sulfurtransferase, EC 2.8.1.2
   HCN + Thioglycol ⇌ H+ + Ethanol + Thiocyanate  (cytosol)

236. rxn03548, EC 1.1.1.1
   trans-3-Chloro-2-propene-1-ol → 2 H+ + 3-Chloroallyl aldehyde  (cytosol)

237. rxn03549, EC 1.1.1.1
   cis-3-Chloro-2-propene-1-ol → 2 H+ + 3-Chloroallyl aldehyde  (cytosol)

238. (R)-2-Hydroxyacid:NADP+ oxidoreductase, EC 1.1.1.272
   NADP + (S)-3-Sulfolactate ⇌ NADPH + H+ + 3-Sulfopyruvate  (cytosol)

239. 3-sulfolactate:NAD+ oxidoreductase, EC 1.1.1.272
   NADH + H+ + 3-Sulfopyruvate ⇌ NAD + 3-Sulfolactate  (cytosol)

240. di-trans,poly-cis-decaprenyl-diphosphate:isopentenyl-diphosphate, EC 2.5.1.31
   Isopentenyldiphosphate + all trans Decaprenyl diphosphate → PPi + Bactoprenyl diphosphate  (cytosol)

241. murein polymerizing transglycosylase 2 (three linked units)
   Undecaprenyl-diphospho-N-acetylmuramoyl--N-acetylglucosamine-L-ala-D-glu-meso-2-6-diaminopimeloyl-D-ala-D-ala + two linked disacharide pentapeptide murein units (uncrosslinked, middle of chain) ⇌ Bactoprenyl diphosphate + three linked disacharide pentapeptide murein units (uncrosslinked, middle of chain)  (cytosol)

242. murein crosslinking transpeptidase 1A:(A2pm->D-ala) (periplasm)
   three linked disacharide pentapeptide murein units (uncrosslinked, middle of chain) ⇌ 2 D-Alanine + three disacharide linked murein units (pentapeptide crosslinked tetrapeptide (A2pm->D-ala) tetrapeptide corsslinked tetrapeptide (A2pm->D-ala)) (middle of chain)  (cytosol)

243. murein D,D-carboxypeptidase (murein5px4p) (periplasm), EC 3.4.16.4
   H2O + two disacharide linked murein units, pentapeptide crosslinked tetrapeptide (A2pm->D-ala) (middle of chain) ⇌ D-Alanine + two disacharide linked murein units, tetrapeptide corsslinked tetrapeptide (A2pm->D-ala) (middle of chain)  (cytosol)

244. murein D,D-carboxypeptidase (murein5px4px4p) (periplasm), EC 3.4.16.4
   H2O + three disacharide linked murein units (pentapeptide crosslinked tetrapeptide (A2pm->D-ala) tetrapeptide corsslinked tetrapeptide (A2pm->D-ala)) (middle of chain) ⇌ D-Alanine + three disacharide linked murein units (tetrapeptide crosslinked tetrapeptide (A2pm->D-ala) & tetrapeptide corsslinked tetrapeptide (A2pm->D-ala)) (middle of chain)  (cytosol)

245. murein D,D-carboxypeptidase (murein5p5p) (periplasm), EC 3.4.16.4
   H2O + two linked disacharide pentapeptide murein units (uncrosslinked, middle of chain) ⇌ D-Alanine + two linked disacharide pentapeptide and tetrapeptide murein units (uncrosslinked, middle of chain)  (cytosol)

246. murein D,D-carboxypeptidase (murein5p4p) (periplasm), EC 3.4.16.4
   H2O + two linked disacharide pentapeptide and tetrapeptide murein units (uncrosslinked, middle of chain) ⇌ D-Alanine + two linked disacharide tetrapeptide murein units (uncrosslinked, middle of chain)  (cytosol)

247. murein D,D-carboxypeptidase (murein5p3p) (periplasm), EC 3.4.16.4
   H2O + two linked disacharide pentapeptide and tripeptide murein units (uncrosslinked, middle of chain) ⇌ D-Alanine + two linked disacharide tetrapeptide and tripeptide murein units (uncrosslinked, middle of chain)  (cytosol)

248. murein L,D-carboxypeptidase (murein4p3p) (periplasm), EC 3.4.17.13
   H2O + two linked disacharide tetrapeptide and tripeptide murein units (uncrosslinked, middle of chain) ⇌ D-Alanine + two linked disacharide tripeptide murein units (uncrosslinked, middle of chain)  (cytosol)

249. murein D,D-endopeptidase (murein5px4p) (periplasm)
   H2O + two disacharide linked murein units, pentapeptide crosslinked tetrapeptide (A2pm->D-ala) (middle of chain) ⇌ two linked disacharide pentapeptide and tetrapeptide murein units (uncrosslinked, middle of chain)  (cytosol)

250. 5'-ribonucleotide phosphohydrolase, EC 3.1.3.5
   H2O + 5'-Ribonucleotide → Phosphate + H+ + Ribonucleoside  (cytosol)

251. cysteine synthase (Thiosulfate), EC 4.2.99.8, 2.5.1.47, 2.5.1.49
   H2S2O3 + O-Acetyl-L-serine + trdrd → Acetate + Sulfite + L-Cysteine + trdox  (cytosol)

252. thiazole phosphate synthesis (xylulose 5-phosphate), yeast-specific
   Glycine + H+ + L-Cysteine + D-Xylulose5-phosphate + O-Acetyl-L-homoserine → 3 H2O + CO2 + NH3 + Pyruvate + Acetate + GABA + 4-Methyl-5--2-phosphoethyl-thiazole  (cytosol)

253. Chloride:hydrogen-peroxide oxidoreductase, EC 1.11.1.10
   H2O2 + 2 Cl- + 2 RH ⇌ 2 H2O + 2 RCl  (cytosol)

254. chloride:hydrogen-peroxide oxidoreductase, EC 1.11.1.10
   H2O2 + Cl- + RH ⇌ 2 H2O + RCl  (cytosol)

255. Acyl phosphate phosphohydrolase, EC 3.6.1.7
   H2O + Acyl phosphate → Phosphate + Carboxylic acid + 2 H+  (cytosol)

256. Secondary_alcohol:NAD+ oxidoreductase, EC 1.1.1.1
   NADH + H+ + Ketone → NAD + Secondary alcohol  (cytosol)

257. Orthophosphoric-monoester phosphohydrolase (alkaline optimum), EC 3.1.3.1, 3.1.3.2
   H2O + Phosphate monoester → Phosphate + Alcohol + H+  (cytosol)

258. Dethiobiotin:sulfur sulfurtransferase, EC 2.8.1.6
   2 S-Adenosyl-L-methionine + S + Dethiobiotin → 2 L-Methionine + BIOT + 2 5'-Deoxyadenosine  (cytosol)

259. Formate acetyltransferase-glycine, EC 1.97.1.4
   S-Adenosyl-L-methionine + Dihydroflavodoxin + [Formate C-acetyltransferase]-glycine ⇌ L-Methionine + 5'-Deoxyadenosine + Flavodoxin semiquinone + [Formate C-acetyltransferase]-glycin-2-yl radical  (cytosol)

260. L-Histidinal:NAD+ oxidoreductase, EC 1.1.1.23
   2 NADH + H+ + L-Histidine → H2O + 2 NAD + L-Histidinal  (cytosol)

261. 2-Lysophosphatidylcholine acylhydrolase, EC 3.1.1.5
   2 H2O + Lecithin → 2 Carboxylic acid + 2 H+ + Glycerophosphocholine  (cytosol)

262. (S)-2-Hydroxy-acid:oxygen 2-oxidoreductase, EC 1.1.3.15
   O2 + (S)-2-Hydroxyacid → H2O2 + 2-Oxo acid  (cytosol)

263. rxn05778, EC 1.4.1.1, 1.4.1.2, 1.4.1.3, 1.4.1.4, 1.4.1.5, 1.4.1.7, 1.4.1.8, 1.4.1.9, 1.4.1.10, 1.4.1.12, 1.4.1.15, 1.4.1.19, 1.4.1.20
   NADH + NH3 + 2-Oxo acid → H2O + NAD + alpha-Amino acid  (cytosol)

264. rxn05779, EC 1.4.1.1, 1.4.1.2, 1.4.1.3, 1.4.1.4, 1.4.1.5, 1.4.1.7, 1.4.1.8, 1.4.1.9, 1.4.1.10, 1.4.1.12, 1.4.1.15, 1.4.1.19, 1.4.1.20
   NADPH + NH3 + 2-Oxo acid → H2O + NADP + alpha-Amino acid  (cytosol)

265. triacylglycerol acylhydrolase, EC 3.1.1.3, 3.1.1.34, 3.1.1.79
   H2O + Triglyceride → Carboxylic acid + H+ + 1,2-Diacyl-sn-glycerol  (cytosol)

266. 1,2-Diacyl-sn-glycerol acylhydrolase, EC 3.1.1.3
   H2O + 1,2-Diacyl-sn-glycerol → Carboxylic acid + H+ + 2-Glyceride  (cytosol)

267. acyl-[acyl-carrier-protein]:NAD+ oxidoreductase, EC 1.3.1.9
   NADH + H+ + trans-2,3-Dehydroacyl-[acyl-carrier protein] → NAD + Acyl-[acyl-carrier protein]  (cytosol)

268. NADH:ubiquinone oxidoreductase, EC 1.6.5.3
   NADH + H+ + Q → NAD + QH2  (cytosol)

269. ATP:[protein]-L-tyrosine O-phosphotransferase (receptor-type), EC 2.7.10.1, 2.7.10.2, 2.7.12.1, 2.7.12.2
   ATP + Protein tyrosine → ADP + Protein tyrosine phosphate  (cytosol)

270. Protein glutamine amidohydrolase, EC 3.5.1.44
   H2O + Protein glutamine → NH3 + Protein glutamate  (cytosol)

271. rxn06285, EC 2.1.1.72
   S-Adenosyl-L-methionine + DNA adenine → S-Adenosyl-homocysteine + H+ + DNA 6-methylaminopurine  (cytosol)

272. tRNA-uridine uracilmutase, EC 5.4.99.12
   tRNA uridine → tRNA pseudouridine  (cytosol)

273. alpha-L-fucoside fucohydrolase, EC 3.2.1.51
   H2O + alpha-L-Fucoside → Alcohol + L-Fucose  (cytosol)

274. ATP:[L-glutamate:ammonia ligase (ADP-forming)] adenylyltransferase, EC 2.7.7.42
   ATP + [L-Glutamate:ammonia ligase (ADP-forming)] → PPi + Adenylyl-[L-glutamate:ammonia ligase (ADP-forming)]  (cytosol)

275. rxn06394, EC 3.2.1.18
   H2O + GM3 → Neu5Ac + LacCer  (cytosol)

276. tRNA-guanine:queuine tRNA-ribosyltransferase, EC 2.4.2.29
   Base Q + tRNA guanine → H+ + Guanine + tRNA queuine  (cytosol)

277. (S)-2-haloacid halidohydrolase, EC 3.8.1.2, 3.8.1.10
   H2O + (S)-2-Haloacid ⇌ 2 H+ + Halide + (R)-2-Hydroxyacid  (cytosol)

278. NADH:protein-disulfide oxidoreductase, EC 1.8.1.8
   NAD + Protein dithiol → NADH + H+ + Protein disulfide  (cytosol)

279. NADPH:protein-disulfide oxidoreductase, EC 1.8.1.8
   NADP + Protein dithiol ⇌ NADPH + H+ + Protein disulfide  (cytosol)

280. S-(2-Hydroxyacyl)glutathione hydrolase, EC 3.1.2.6
   H2O + S-(2-Hydroxyacyl)glutathione → GSH + 2-Hydroxy carboxylate  (cytosol)

281. arsenate reductase, EC 1.20.4.1
   2 GSH + 2 H+ + Arsenate ⇌ H2O + Oxidized glutathione + Arsenite  (cytosol)

282. (5-Glutamyl)-peptide:amino-acid 5-glutamyltransferase, EC 2.3.2.2
   H+ + Amino acid + (5-L-Glutamyl)-peptide ⇌ Peptide + 5-L-Glutamyl amino acid  (cytosol)

283. (5-Glutamyl)-peptide:amino-acid 5-glutamyltransferase, EC 2.3.2.2
   H+ + Se-Methylselenocysteine + (5-L-Glutamyl)-peptide ⇌ 5-L-Glutamyl-Se-methylselenocysteine + Peptide  (cytosol)

284. Aminoacyl-tRNA aminoacylhydrolase, EC 3.1.1.29
   H2O + N-Substituted aminoacyl-tRNA → H+ + tRNA + N-Substituted amino acid  (cytosol)

285. 2'-Deoxyribonucleoside triphosphate:oxydized-thioredoxin, EC 1.17.4.2
   Ribonucleoside triphosphate + trdrd → H2O + 2'-Deoxyribonucleoside triphosphate + trdox  (cytosol)

286. UDP-N-acetyl-D-glucosamine:N-acetyl-D-glucosaminyl diphosphodolichol, EC 2.4.1.141
   UDP-N-acetylglucosamine + N-Acetyl-D-glucosaminyldiphosphodolichol ⇌ UDP + Chitobiosyldiphosphodolichol  (cytosol)

287. rxn06752, EC 3.2.1.18
   H2O + GM2 → Neu5Ac + GA2  (cytosol)

288. beta-D-Galactosyl-1,4-beta-D-glucosylceramide, EC 3.2.1.52
   H2O + GA2 → N-Acetyl-D-chondrosamine + LacCer  (cytosol)

289. rxn06760, EC 3.2.1.18
   H2O + GD1a → Neu5Ac + GM1  (cytosol)

290. Cyanoglycoside glucohydrolase, EC 3.2.1.21
   H2O + Cyanoglycoside → D-Glucose + Cyanohydrin  (cytosol)

291. Amylomaltase (maltohexaose), EC 2.4.1.25
   Maltose + Maltohexaose ⇌ D-Glucose + Maltoheptaose  (cytosol)

292. Glucokinase, EC 2.7.1.2
   ATP + D-Glucose → ADP + beta-D-Glucose 6-phosphate  (cytosol)

293. beta-glucosidase (methyl-alpha-D-glucoside), EC 3.2.1.21
   H2O + alpha-Methyl-D-glucoside ⇌ D-Glucose + Methanol  (cytosol)

294. beta-glucosidase, EC 3.2.1.21
   H2O + beta-Methylglucoside ⇌ D-Glucose + Methanol  (cytosol)

295. rxn06889, EC 1.1.1.1
   cis-3-Chloro-2-propene-1-ol → 2 H+ + cis-3-Chloroallyl aldehyde  (cytosol)

296. Formyl-L-methionyl peptide amidohydrolase, EC 3.5.1.88
   H2O + Formyl-L-methionyl peptide ⇌ Formate + H+ + Methionyl peptide  (cytosol)

297. rxn07056, EC 3.5.1.1, 3.5.1.2, 3.5.1.3, 3.5.1.4, 3.5.1.5, 3.5.1.6, 3.5.1.12, 3.5.1.19, 3.5.1.20, 3.5.1.29, 3.5.1.30, 3.5.1.35, 3.5.1.38, 3.5.1.42, 3.5.1.43, 3.5.1.44
   H2O + Amide → NH3 + Carboxylic acid  (cytosol)

298. NADH:quinone oxidoreductase, EC 1.6.5.2
   NADH + H+ + Chinone → NAD + Quinol  (cytosol)

299. 3-oxoacyl-[acyl-carrier-protein] reductase (n-C4:0), EC 1.1.1.100
   NADPH + H+ + Acetoacetyl-ACP → NADP + (R)-3-Hydroxyacyl-[acyl-carrier protein]  (cytosol)

300. 3-oxoacyl-[acyl-carrier-protein] synthase (n-C12:1), EC 2.3.1.41
   H+ + Malonyl-acyl-carrierprotein- + cis-dec-3-enoyl-[acyl-carrier protein] → CO2 + ACP + 3-oxo-cis-dodec-5-enoyl-[acyl-carrier protein]  (cytosol)

301. 3-oxoacyl-[acyl-carrier-protein] reductase (n-C12:1), EC 1.1.1.100
   NADPH + H+ + 3-oxo-cis-dodec-5-enoyl-[acyl-carrier protein] → NADP + (R)-3-hydroxy-cis-dodec-5-enoyl-[acyl-carrier protein]  (cytosol)

302. 3-oxoacyl-[acyl-carrier-protein] synthase (n-C18:0), EC 2.3.1.41
   H+ + Malonyl-acyl-carrierprotein- + Palmitoyl-ACP → CO2 + ACP + 3-Oxooctadecanoyl-[acyl-carrier protein]  (cytosol)

303. 3-oxoacyl-[acyl-carrier-protein] reductase (n-C18:0), EC 1.1.1.100
   NADPH + H+ + 3-Oxooctadecanoyl-[acyl-carrier protein] → NADP + R-3-Hydroxyoctadecanoyl-acyl-carrierprotein-  (cytosol)

304. 4-amino-2-methyl-5-phosphomethylpyrimidine synthetase
   H2O + NAD + AIR → NADH + 2 Formate + 4 H+ + 4-Amino-5-phosphomethyl-2-methylpyrimidine  (cytosol)

305. aminopeptidase (pro-gly), EC 3.4.11.2
   H2O + L-Prolinylglycine ⇌ Glycine + L-Proline  (cytosol)

306. Biotin synthase, EC 2.8.1.6
   S-Adenosyl-L-methionine + S + Dethiobiotin → L-Methionine + H+ + BIOT + 5'-Deoxyadenosine  (cytosol)

307. diacylglycerol kinase (n-C12:0), EC 2.7.1.107
   ATP + 1,2-Diacyl-sn-glycerol didodecanoyl → ADP + 1,2-didodecanoyl-sn-glycerol 3-phosphate  (cytosol)

308. diacylglycerol kinase (n-C14:0), EC 2.7.1.107
   ATP + 1,2-Diacyl-sn-glycerol ditetradecanoyl → ADP + 1,2-ditetradecanoyl-sn-glycerol 3-phosphate  (cytosol)

309. diacylglycerol kinase (n-C14:1), EC 2.7.1.107
   ATP + 1,2-Diacyl-sn-glycerol ditetradec-7-enoyl → ADP + 1,2-ditetradec-7-enoyl-sn-glycerol 3-phosphate  (cytosol)

310. diacylglycerol kinase (n-C16:0), EC 2.7.1.107
   ATP + 1,2-Diacyl-sn-glycerol dihexadecanoyl → ADP + 1,2-dihexadecanoyl-sn-glycerol 3-phosphate  (cytosol)

311. diacylglycerol kinase (n-C16:1), EC 2.7.1.107
   ATP + 1,2-Diacyl-sn-glycerol dihexadec-9-enoyl → ADP + 1,2-dihexadec-9-enoyl-sn-glycerol 3-phosphate  (cytosol)

312. diacylglycerol kinase (n-C18:0), EC 2.7.1.107
   ATP + 1,2-Diacyl-sn-glycerol dioctadecanoyl → ADP + 1,2-dioctadecanoyl-sn-glycerol 3-phosphate  (cytosol)

313. diacylglycerol kinase (n-C18:1), EC 2.7.1.107
   ATP + 1,2-Diacyl-sn-glycerol dioctadec-11-enoyl → ADP + 1,2-dioctadec-11-enoyl-sn-glycerol 3-phosphate  (cytosol)

314. enoyl-[acyl-carrier-protein] reductase (NADH) (n-C12:1), EC 1.3.1.9
   NADH + H+ + trans-3-cis-5-dodecenoyl-[acyl-carrier protein] → NAD + cis-dodec-5-enoyl-[acyl-carrier protein]  (cytosol)

315. 3-oxoacyl-[acyl-carrier-protein] synthase (n-C14:1), EC 2.3.1.41
   H+ + Malonyl-acyl-carrierprotein- + cis-dodec-5-enoyl-[acyl-carrier protein] → CO2 + ACP + 3-oxo-cis-myristol-7-eoyl-[acyl-carrier protein]  (cytosol)

316. 3-oxoacyl-[acyl-carrier-protein] reductase (n-C14:1), EC 1.1.1.100
   NADPH + H+ + 3-oxo-cis-myristol-7-eoyl-[acyl-carrier protein] → NADP + (R)-3-hydroxy-cis-myristol-7-eoyl-[acyl-carrier protein]  (cytosol)

317. enoyl-[acyl-carrier-protein] reductase (NADH) (n-C14:1), EC 1.3.1.9
   NADH + H+ + trans-3-cis-7-myristoleoyl-[acyl-carrier protein] → NAD + Tetradecenoyl-ACP  (cytosol)

318. 3-oxoacyl-[acyl-carrier-protein] synthase (n-C16:1), EC 2.3.1.41
   H+ + Malonyl-acyl-carrierprotein- + Tetradecenoyl-ACP → CO2 + ACP + 3-oxo-cis-palm-9-eoyl-[acyl-carrier protein]  (cytosol)

319. 3-oxoacyl-[acyl-carrier-protein] reductase (n-C16:1), EC 1.1.1.100
   NADPH + H+ + 3-oxo-cis-palm-9-eoyl-[acyl-carrier protein] → NADP + (R)-3-hydroxy-cis-palm-9-eoyl-[acyl-carrier protein]  (cytosol)

320. enoyl-[acyl-carrier-protein] reductase (NADH) (n-C16:1), EC 1.3.1.9
   NADH + H+ + trans-3-cis-9-palmitoleoyl-[acyl-carrier protein] → NAD + Hexadecenoyl-ACP  (cytosol)

321. 3-oxoacyl-[acyl-carrier-protein] synthase (n-C18:1), EC 2.3.1.41
   H+ + Malonyl-acyl-carrierprotein- + Hexadecenoyl-ACP → CO2 + ACP + 3-oxo-cis-vacc-11-enoyl-[acyl-carrier protein]  (cytosol)

322. 3-oxoacyl-[acyl-carrier-protein] reductase (n-C18:1), EC 1.1.1.100
   NADPH + H+ + 3-oxo-cis-vacc-11-enoyl-[acyl-carrier protein] → NADP + (R)-3-hydroxy-cis-vacc-11-enoyl-[acyl-carrier protein]  (cytosol)

323. enoyl-[acyl-carrier-protein] reductase (NADH) (n-C18:0), EC 1.3.1.9
   NADH + H+ + trans-octadec-2-enoyl-[acyl-carrier protein] → NAD + Octadecanoyl-ACP  (cytosol)

324. enoyl-[acyl-carrier-protein] reductase (NADH) (n-C18:1), EC 1.3.1.9
   NADH + H+ + trans-3-cis-11-vacceoyl-[acyl-carrier protein] → NAD + Octadecenoyl-ACP  (cytosol)

325. fatty-acid-CoA ligase (decanoate transport via vectoral Co-A coupling), EC 6.2.1.3
   ATP + CoA + H+ + Decanoate → PPi + AMP + Decanoyl-CoA  (cytosol)

326. fatty-acid-CoA ligase (hexanoate transport via vectoral Co-A coupling), EC 6.2.1.3
   ATP + CoA + H+ + Hexanoate → PPi + AMP + Hexanoyl-CoA  (cytosol)

327. fatty-acid-CoA ligase (octanoate transport via vectoral Co-A coupling), EC 6.2.1.3
   ATP + CoA + H+ + octanoate → PPi + AMP + Octanoyl-CoA  (cytosol)

328. aldose-1-epimerase, EC 5.1.3.3
   beta D-Galactose ⇌ Galactose  (cytosol)

329. Glycerophosphodiester phosphodiesterase (Glycerophosphoserine), EC 3.1.4.46
   H2O + Glycerophosphoserine → L-Serine + Glycerol-3-phosphate  (cytosol)

330. Phosphatidylserine syntase (Ecoli), EC 2.7.8.8
   L-Serine + CDP-diacylglycerol → CMP + phosphatidylserine (Ecoli)  (cytosol)

331. Phosphatidylserine decarboxylase (Ecoli), EC 4.1.1.65
   H+ + phosphatidylserine (Ecoli) → CO2 + Phosphatidylethanolamine (Ecoli)  (cytosol)

332. Lysophospholipase L1 (2-acylglycerophosphoethanolamine, n-C12:0) (periplasm), EC 3.1.1.5
   H2O + 1-Acyl-sn-glycero-3-phosphoethanolamine dodecanoyl → H+ + Glycerophosphoethanolamine + ddca  (cytosol)

333. Lysophospholipase L1 (2-acylglycerophosphoethanolamine, n-C14:0) (periplasm), EC 3.1.1.5
   H2O + 1-Acyl-sn-glycero-3-phosphoethanolamine tetradecanoyl → H+ + Glycerophosphoethanolamine + Myristic acid  (cytosol)

334. Lysophospholipase L1 (2-acylglycerophosphoethanolamine, n-C14:1) (periplasm), EC 3.1.1.5
   H2O + 1-Acyl-sn-glycero-3-phosphoethanolamine tetradec-7-enoyl → H+ + Glycerophosphoethanolamine + tetradecenoate  (cytosol)

335. Lysophospholipase L1 (2-acylglycerophosphoethanolamine, n-C16:0) (periplasm), EC 3.1.1.5
   H2O + 1-Acyl-sn-glycero-3-phosphoethanolamine hexadecanoyl → H+ + Palmitate + Glycerophosphoethanolamine  (cytosol)

336. Lysophospholipase L1 (2-acylglycerophosphoethanolamine, n-C16:1) (periplasm), EC 3.1.1.5
   H2O + 1-Acyl-sn-glycero-3-phosphoethanolamine hexadec-9-enoyl → H+ + Glycerophosphoethanolamine + hexadecenoate  (cytosol)

337. Lysophospholipase L1 (2-acylglycerophosphoethanolamine, n-C18:0) (periplasm), EC 3.1.1.5
   H2O + H+ + L-2-Lysophosphatidylethanolamine → Glycerophosphoethanolamine + ocdca  (cytosol)

338. Lysophospholipase L1 (2-acylglycerophosphoethanolamine, n-C18:1) (periplasm), EC 3.1.1.5
   H2O + L-2-Lysophosphatidylethanolamine → H+ + Glycerophosphoethanolamine + octadecenoate  (cytosol)

339. Lysophospholipase L1 (2-acylglycerophosphoglycerol, n-C12:0) (periplasm), EC 3.1.1.5
   H2O + 1-Acyl-sn-glycero-3-phosphoglycerol dodecanoyl → H+ + ddca + Glycerophosphoglycerol  (cytosol)

340. Glycerophosphodiester phosphodiesterase (Glycerophosphoglycerol), EC 3.1.4.46
   H2O + Glycerophosphoglycerol → Glycerol-3-phosphate + Glycerol  (cytosol)

341. Lysophospholipase L1 (2-acylglycerophosphoglycerol, n-C14:0) (periplasm), EC 3.1.1.5
   H2O + 1-Acyl-sn-glycero-3-phosphoglycerol tetradecanoyl → H+ + Glycerophosphoglycerol + Myristic acid  (cytosol)

342. Lysophospholipase L1 (2-acylglycerophosphoglycerol, n-C14:1) (periplasm), EC 3.1.1.5
   H2O + 1-Acyl-sn-glycero-3-phosphoglycerol tetradec-7-enoyl → H+ + Glycerophosphoglycerol + tetradecenoate  (cytosol)

343. Lysophospholipase L1 (2-acylglycerophosphoglycerol, n-C16:0) (periplasm), EC 3.1.1.5
   H2O + 1-Acyl-sn-glycero-3-phosphoglycerol hexadecanoyl → H+ + Palmitate + Glycerophosphoglycerol  (cytosol)

344. Lysophospholipase L1 (2-acylglycerophosphoglycerol, n-C16:1) (periplasm), EC 3.1.1.5
   H2O + 1-Acyl-sn-glycero-3-phosphoglycerol hexadec-9-enoyl → H+ + Glycerophosphoglycerol + hexadecenoate  (cytosol)

345. Lysophospholipase L1 (2-acylglycerophosphoglycerol, n-C18:0) (periplasm), EC 3.1.1.5
   H2O + 1-Acyl-sn-glycero-3-phosphoglycerol octadecanoyl → H+ + ocdca + Glycerophosphoglycerol  (cytosol)

346. Lysophospholipase L1 (2-acylglycerophosphoglycerol, n-C18:1) (periplasm), EC 3.1.1.5
   H2O + 1-Acyl-sn-glycero-3-phosphoglycerol octadec-11-enoyl → H+ + Glycerophosphoglycerol + octadecenoate  (cytosol)

347. Lysophospholipase L2 (2-acylglycerophosphotidate, n-C12:0), EC 3.1.1.5
   H2O + 2-dodecanoyl-sn-glycerol 3-phosphate → H+ + Glycerol-3-phosphate + ddca  (cytosol)

348. Lysophospholipase L2 (2-acylglycerophosphotidate, n-C14:0), EC 3.1.1.5
   H2O + 2-tetradecanoyl-sn-glycerol 3-phosphate → H+ + Glycerol-3-phosphate + Myristic acid  (cytosol)

349. Lysophospholipase L2 (2-acylglycerophosphotidate, n-C14:1), EC 3.1.1.5
   H2O + 2-tetradec-7-enoyl-sn-glycerol 3-phosphate → H+ + Glycerol-3-phosphate + tetradecenoate  (cytosol)

350. Lysophospholipase L2 (2-acylglycerophosphotidate, n-C16:0), EC 3.1.1.5
   H2O + 2-hexadecanoyl-sn-glycerol 3-phosphate → H+ + Glycerol-3-phosphate + Palmitate  (cytosol)

351. Lysophospholipase L2 (2-acylglycerophosphotidate, n-C16:1), EC 3.1.1.5
   H2O + 2-hexadec-9-enoyl-sn-glycerol 3-phosphate → H+ + Glycerol-3-phosphate + hexadecenoate  (cytosol)

352. Lysophospholipase L2 (2-acylglycerophosphotidate, n-C18:0), EC 3.1.1.5
   H2O + 2-octadecanoyl-sn-glycerol 3-phosphate → H+ + Glycerol-3-phosphate + ocdca  (cytosol)

353. Lysophospholipase L2 (2-acylglycerophosphotidate, n-C18:1), EC 3.1.1.5
   H2O + 2-octadec-11-enoyl-sn-glycerol 3-phosphate → H+ + Glycerol-3-phosphate + octadecenoate  (cytosol)

354. Lysophospholipase L2 (2-acylglycerophosphoethanolamine, n-C12:0), EC 3.1.1.5
   H2O + 2-Acyl-sn-glycero-3-phosphoethanolamine dodecanoyl → H+ + Glycerophosphoethanolamine + ddca  (cytosol)

355. Lysophospholipase L2 (2-acylglycerophosphoethanolamine, n-C14:0), EC 3.1.1.5
   H2O + 2-Acyl-sn-glycero-3-phosphoethanolamine tetradecanoyl → H+ + Glycerophosphoethanolamine + Myristic acid  (cytosol)

356. Lysophospholipase L2 (2-acylglycerophosphoethanolamine, n-C14:1), EC 3.1.1.5
   H2O + 2-Acyl-sn-glycero-3-phosphoethanolamine tetradec-7-enoyl → H+ + Glycerophosphoethanolamine + tetradecenoate  (cytosol)

357. Lysophospholipase L2 (2-acylglycerophosphoethanolamine, n-C16:0), EC 3.1.1.5
   H2O + 2-Acyl-sn-glycero-3-phosphoethanolamine (n-C16:0) → H+ + Palmitate + Glycerophosphoethanolamine  (cytosol)

358. Lysophospholipase L2 (2-acylglycerophosphoethanolamine, n-C16:1), EC 3.1.1.5
   H2O + 2-Acyl-sn-glycero-3-phosphoethanolamine hexadec-9-enoyl → H+ + Glycerophosphoethanolamine + hexadecenoate  (cytosol)

359. Lysophospholipase L2 (2-acylglycerophosphoethanolamine, n-C18:0), EC 3.1.1.5
   H2O + 2-Acyl-sn-glycero-3-phosphoethanolamine (n-C18:0) → H+ + Glycerophosphoethanolamine + ocdca  (cytosol)

360. Lysophospholipase L2 (2-acylglycerophosphoethanolamine, n-C18:1), EC 3.1.1.5
   H2O + 2-Acyl-sn-glycero-3-phosphoethanolamine octadec-11-enoyl → H+ + Glycerophosphoethanolamine + octadecenoate  (cytosol)

361. Lysophospholipase L2 (2-acylglycerophosphoglycerol, n-C12:0), EC 3.1.1.5
   H2O + 2-Acyl-sn-glycero-3-phosphoglycerol dodecanoyl → H+ + ddca + Glycerophosphoglycerol  (cytosol)

362. Lysophospholipase L2 (2-acylglycerophosphoglycerol, n-C14:0), EC 3.1.1.5
   H2O + 2-Acyl-sn-glycero-3-phosphoglycerol tetradecanoyl → H+ + Glycerophosphoglycerol + Myristic acid  (cytosol)

363. Lysophospholipase L2 (2-acylglycerophosphoglycerol, n-C14:1), EC 3.1.1.5
   H2O + 2-Acyl-sn-glycero-3-phosphoglycerol tetradec-7-enoyl → H+ + Glycerophosphoglycerol + tetradecenoate  (cytosol)

364. Lysophospholipase L2 (2-acylglycerophosphoglycerol, n-C16:0), EC 3.1.1.5
   H2O + 2-Acyl-sn-glycero-3-phosphoglycerol hexadecanoyl → H+ + Palmitate + Glycerophosphoglycerol  (cytosol)

365. Lysophospholipase L2 (2-acylglycerophosphoglycerol, n-C16:1), EC 3.1.1.5
   H2O + 2-Acyl-sn-glycero-3-phosphoglycerol hexadec-9-enoyl → H+ + Glycerophosphoglycerol + hexadecenoate  (cytosol)

366. Lysophospholipase L2 (2-acylglycerophosphoglycerol, n-C18:0), EC 3.1.1.5
   H2O + 2-Acyl-sn-glycero-3-phosphoglycerol octadecanoyl → H+ + ocdca + Glycerophosphoglycerol  (cytosol)

367. Lysophospholipase L2 (2-acylglycerophosphoglycerol, n-C18:1), EC 3.1.1.5
   H2O + 2-Acyl-sn-glycero-3-phosphoglycerol octadec-11-enoyl → H+ + Glycerophosphoglycerol + octadecenoate  (cytosol)

368. Lysyl-tRNA synthetase, EC 6.1.1.6
   ATP + L-Lysine + H+ + tRNA(Lys) → PPi + AMP + L-Lysine-tRNA (Lys)  (cytosol)

369. murein L,D-carboxypeptidase (murein5px4p) (periplasm), EC 3.4.17.13
   H2O + two disacharide linked murein units, pentapeptide crosslinked tetrapeptide (A2pm->D-ala) (middle of chain) ⇌ Ala-Ala + two disacharide linked murein units, tripeptide crosslinked tetrapeptide (A2pm->D-ala) (middle of chain)  (cytosol)

370. murein L,D-carboxypeptidase (murein5p5p) (periplasm), EC 3.4.17.13
   H2O + two linked disacharide pentapeptide murein units (uncrosslinked, middle of chain) ⇌ Ala-Ala + two linked disacharide pentapeptide and tripeptide murein units (uncrosslinked, middle of chain)  (cytosol)

371. 5'-nucleotidase (dIMP), EC 3.1.3.5
   H2O + dIMP → Phosphate + H+ + Deoxyinosine  (cytosol)

372. polyphosphate kinase, EC 2.7.4.1
   ATP + Phosphate + H+ ⇌ ADP + PPi  (cytosol)

373. UDP-N-acetyl-D-glucosamine pyrophosphohydrolase (periplasm), EC 3.6.1.45
   H2O + UDP-N-acetylglucosamine → UMP + N-Acetyl-D-glucosamine1-phosphate  (cytosol)

374. ATP:N-acetyl-D-glucosamine 1-phosphotransferase, EC 2.7.1.162
   ATP + N-Acetyl-D-glucosamine ⇌ ADP + N-Acetyl-D-glucosamine1-phosphate  (cytosol)

375. UDPgalactose pyrophosphohydrolase, EC 3.6.1.45
   H2O + UDP-galactose → UMP + D-Galactose 1-phosphate  (cytosol)

376. UDP-D-glucuronate pyrophosphohydrolase (periplasm), EC 3.6.1.45
   H2O + UDPglucuronate → UMP + D-Glucuronate 1-phosphate  (cytosol)

377. 1,4-alpha-glucan branching enzyme, EC 2.4.1.18
   Amylose ⇌ Glycogen  (cytosol)

378. cpd00155 phosphorylase, EC 2.4.1.1
   Phosphate + H+ + Glycogen ⇌ Glucose-1-phosphate + glycogen(n-1)  (cytosol)

379. glycogen phosphorylase, EC 2.4.1.1
   Phosphate + H+ + branching glycogen ⇌ Glucose-1-phosphate + glycogen(n-1)branch  (cytosol)

380. glycogen synthase (ADPGlc), EC 2.4.1.21
   ADPglucose + glycogen(n-1) ⇌ ADP + Glycogen  (cytosol)

381. 1,4-alpha-glucan branching enzyme (glycogen -> bglycogen), EC 2.4.1.18
   Glycogen ⇌ branching glycogen  (cytosol)

382. glutamate-5-semialdehyde dehydrogenase, EC 1.2.1.41
   NADH + L-Glutamyl 5-phosphate ⇌ NAD + Phosphate + L-Glutamate5-semialdehyde  (cytosol)

383. fatty-acid--CoA ligase (n-C26:0), peroxisomal, EC 6.2.1.3
   ATP + CoA + H+ + hexacosanoate → PPi + AMP + Hexacosanoyl-CoA  (cytosol)

384. fatty-acid--CoA ligase (n-C24:0), peroxisomal, EC 6.2.1.3
   ATP + CoA + H+ + tetracosanoate → PPi + AMP + Lignoceroyl-CoA  (cytosol)

385. fatty-acid--CoA ligase (octadecynoate), EC 6.2.1.3
   ATP + CoA + H+ + octadecynoate → PPi + AMP + Octadecynoyl-CoA  (cytosol)

386. biotin synthase, EC 2.8.1.6
   S + Dethiobiotin → 2 H+ + BIOT  (cytosol)

387. mevalonate kinase (gtp), EC 2.7.1.36
   GTP + Mevalonic acid → GDP + 5-phosphomevalonate  (cytosol)

388. cytosine 5-methyltransferase, EC 2.1.1.37
   S-Adenosyl-L-methionine + Cytosine → S-Adenosyl-homocysteine + H+ + 5-Methylcytosine  (cytosol)

389. dihydroxy-acid dehydratase (2,3-dihydroxy-3-methylpentanoate), EC 4.2.1.9
   2,3-Dihydroxy-3-methylvalerate → H2O + (R)-2-Oxo-3-methylpentanoate  (cytosol)

390. dCMP deaminase (CMP), EC 3.5.4.12
   H2O + CMP + H+ → NH3 + UMP  (cytosol)

391. NAD kinase (GTP), EC 2.7.1.23
   NAD + GTP → NADP + GDP  (cytosol)

392. NAD kinase (dGTP), EC 2.7.1.23
   NAD + dGTP → NADP + dGDP  (cytosol)

393. NAD kinase (dTTP), EC 2.7.1.23
   NAD + TTP → NADP + dTDP  (cytosol)

394. isoheptadecanoyl-phosphatidylserine decarboxylase, EC 4.1.1.65
   CO2 + Diisoheptadecanoylphosphatidylethanolamine → 2 H+ + Diisoheptadecanoylphosphatidylserine  (cytosol)

395. anteisoheptadecanoyl-phosphatidylserine decarboxylase, EC 4.1.1.65
   CO2 + Dianteisoheptadecanoylphosphatidylethanolamine → 2 H+ + Dianteisoheptadecanoylphosphatidylserine  (cytosol)

396. isotetradecanoyl-phosphatidylserine decarboxylase, EC 4.1.1.65
   CO2 + Diisotetradecanoylphosphatidylethanolamine → 2 H+ + Diisotetradecanoylphosphatidylserine  (cytosol)

397. isopentadecanoyl-phosphatidylserine decarboxylase, EC 4.1.1.65
   CO2 + Diisopentadecanoylphosphatidylethanolamine → 2 H+ + Diisopentadecanoylphosphatidylserine  (cytosol)

398. anteisopentadecanoyl-phosphatidylserine decarboxylase, EC 4.1.1.65
   CO2 + Dianteisopentadecanoylphosphatidylethanolamine → 2 H+ + Dianteisopentadecanoylphosphatidylserine  (cytosol)

399. isohexadecanoyl-phosphatidylserine decarboxylase, EC 4.1.1.65
   CO2 + Diisohexadecanoylphosphatidylethanolamine → 2 H+ + Diisohexadecanoylphosphatidylserine  (cytosol)

400. isoheptadecanoyl-Diacylglycerol kinase, EC 2.7.1.107
   ATP + 1,2-Diisoheptadecanoyl-sn-glycerol → ADP + 1,2-diisoheptadecanoyl-sn-glycerol 3-phosphate  (cytosol)

401. anteisoheptadecanoyl-Diacylglycerol kinase, EC 2.7.1.107
   ATP + 1,2-Dianteisoheptadecanoyl-sn-glycerol → ADP + 1,2-dianteisoheptadecanoyl-sn-glycerol 3-phosphate  (cytosol)

402. isotetradecanoyl-Diacylglycerol kinase, EC 2.7.1.107
   ATP + 1,2-Diisotetradecanoyl-sn-glycerol → ADP + 1,2-diisotetradecanoyl-sn-glycerol 3-phosphate  (cytosol)

403. isopentadecanoyl-Diacylglycerol kinase, EC 2.7.1.107
   ATP + 1,2-Diisopentadecanoyl-sn-glycerol → ADP + 1,2-diisopentadecanoyl-sn-glycerol 3-phosphate  (cytosol)

404. anteisopentadecanoyl-Diacylglycerol kinase, EC 2.7.1.107
   ATP + 1,2-Dianteisopentadecanoyl-sn-glycerol → ADP + 1,2-dianteisopentadecanoyl-sn-glycerol 3-phosphate  (cytosol)

405. isohexadecanoyl-Diacylglycerol kinase, EC 2.7.1.107
   ATP + 1,2-Diisohexadecanoyl-sn-glycerol → ADP + 1,2-diisohexadecanoyl-sn-glycerol 3-phosphate  (cytosol)

406. S-Adenosyl-L-methionine:tRNA (uracil-5-)-methyltransferase, EC 2.1.1.35
   S-Adenosyl-L-methionine + tRNA uridine → S-Adenosyl-homocysteine + H+ + tRNA containing thymine  (cytosol)

407. S-Adenosyl-L-methionine:tRNA (guanine-N1-)-methyltransferase, EC 2.1.1.31
   S-Adenosyl-L-methionine + tRNA guanine → S-Adenosyl-homocysteine + H+ + tRNA containing N1-methylguanine  (cytosol)

408. S-Adenosyl-L-methionine:tRNA (guanine-N7-)-methyltransferase, EC 2.1.1.33
   S-Adenosyl-L-methionine + tRNA guanine → S-Adenosyl-homocysteine + tRNA containing N7-methylguanine  (cytosol)

409. rxn11599, EC 3.5.2.6
   H2O + Penicillin G → H+ + Benzylpenicilloic acid  (cytosol)

410. 4-(phosphonooxy)threonine:NAD oxidoreductase, EC 1.1.1.262
   NAD + 4-(Phosphonooxy)-threonine ⇌ NADH + CO2 + 3-Amino-2-oxopropyl phosphate  (cytosol)

411. S-Adenosyl-L-methionine:tRNA (uracil-5-)-methyltransferase, EC 2.1.1.35
   S-Adenosyl-L-methionine + tRNA UpsiC → S-Adenosyl-homocysteine + H+ + tRNA TpsiC  (cytosol)

412. ferrochelatase
   Fe2+ + Protoporphyrin ⇌ Heme + 2 H+  (cytosol)

413. (3R)-3-Hydroxyacyl-CoA:NADP+ oxidoreductase, EC 1.1.1.36
   NADPH + H+ + 3-Oxodecanoyl-CoA ⇌ NADP + (R)-Hydroxydecanoyl-CoA  (cytosol)

414. (R)-Hydroxyacyl-CoA:NADP oxidoreductase, EC 1.1.1.36
   NADPH + H+ + 3-Oxododecanoyl-CoA ⇌ NADP + (R)-3-Hydroxydodecanoyl-CoA  (cytosol)

415. (3R)-3-Hydroxyacyl-CoA:NADP+ oxidoreductase, EC 1.1.1.36
   NADPH + H+ + 3-Oxotetradecanoyl-CoA ⇌ NADP + (R)-3-hydroxytetradecanoyl-coa  (cytosol)

416. (3R)-3-Hydroxyacyl-CoA:NADP+ oxidoreductase, EC 1.1.1.36
   NADPH + H+ + 3-Oxooctanoyl-CoA ⇌ NADP + (R)-Hydroxyoctanoyl-CoA  (cytosol)

417. adenine phosphoribosyltransferase, EC 2.4.2.7
   PPi + AICAR ⇌ PRPP + C04051  (cytosol)

418. Gly-Cys aminopeptidase, EC 3.4.11.2
   H2O + Gly-Cys → Glycine + L-Cysteine  (cytosol)

419. Gly-Leu aminopeptidase, EC 3.4.11.2
   H2O + Gly-Leu → Glycine + L-Leucine  (cytosol)

420. Gly-Phe aminopeptidase, EC 3.4.11.2
   H2O + Gly-Phe → Glycine + L-Phenylalanine  (cytosol)

421. Gly-Try aminopeptidase, EC 3.4.11.2
   H2O + Gly-Tyr → Glycine + L-Tyrosine  (cytosol)

422. 3-Hydroxybutyryl-CoA-hydratase
   H2O + Crotonyl-CoA ⇌ 3-Hydroxybutyryl-CoA  (cytosol)

423. 3-Hydroxybutyryl-CoA-reductase
   NAD + 3-Hydroxybutyryl-CoA ⇌ NADH + H+ + Acetoacetyl-CoA  (cytosol)

424. 4-hydroxybutyrate CoA transferase
   Butyryl-CoA + 4-Hydroxybutanoate ⇌ Butyrate + 4-Hydroxybutyryl-CoA  (cytosol)

425. Spermidine dehydrogenase
   4-Aminobutanal + 1,3-Propanediamine + FADH2 → H2O + FAD + Spermidine  (cytosol)

426. Peptidoglycan subunit synthesis
   2 Undecaprenyl-diphospho-N-acetylmuramoyl--N-acetylglucosamine-L-ala-D-glu-meso-2-6-diaminopimeloyl-D-ala-D-ala → 2 H+ + 2 Bactoprenyl diphosphate + two linked disacharide pentapeptide murein units (uncrosslinked, middle of chain)  (cytosol)

427. [enzyme]-S-sulfanylcysteine:tRNA-uridine sulfurtransferase(ATP-hydrolysing), EC 2.8.1.4
   ATP + tRNA uridine + C15812 ⇌ PPi + AMP + C15811 + tRNA containing s2U  (cytosol)